One subsystem of 61621 (GEMsforTrophicLevels), a genome-scale metabolic model of Rhinopithecus bieti: 1648 reactions (part 1 of 2).

1. Transport of Myo-Inositol 1-Phosphate, Proton Symport
   H+ [extracellular] + inositol-1-phosphate [extracellular] ⇌ H+ [cytosol] + inositol-1-phosphate [cytosol]
   Evidence: PMID 8145081

Boundary reactions, extracellular, both ways: benzo[a]pyrene; naphthalene; aflatoxin B1; trichloroethene; bromobenzene; 7,12-dimethylbenz[a]anthracene; 4-(n-nitrosomethylamino)-1-(3-pyridyl)-1-butanone; 1-nitronaphthalene; 1,1-dichloroethylene; 1,2-dibromoethane; TAG-extraction; chylomicron; SMCFA-blood-pool; propanoate; butyrate; valeric acid; hexanoic acid; heptylic acid; octanoic acid; nonanoic acid; decanoic acid; undecylic acid; NEFA blood pool in; glucose; linoleate; linolenate; phytanic acid; histidine; isoleucine; leucine; lysine; methionine; phenylalanine; threonine; tryptophan; valine; H2O; O2; VLDL; HDL; LDL; chylomicron remnant; VLDL remnant; HDL remnant; LDL remnant; NEFA blood pool out; CO2; alanine; asparagine; glutamine; tyrosine; cysteine; arginine; glycine; proline; serine; aspartate; glutamate; Pi; NH3; sulfate; urate; Fe2+; Na+; HCO3-; H+; zinc; K+; Ca2+; choline; ethanolamine; glycerol; acetate; ornithine; sulfite; phospholipids extracellular pool; methylimidazoleacetic acid; 4-aminobutyrate; dopamine; noradrenaline; 5-hydroxy-L-tryptophan; adrenaline; Fe3+; D-aspartate; D-alanine; ethanol; 5-formyl-THF; PNP; lactose; H2S; 1-methylnicotinamide; thiamin-P; thiamin-PPP; heme; dihydroneopterin; biotin; biocytin; heparan sulfate proteoglycan; keratan sulfate I; keratan sulfate I, degradation product 1; keratan sulfate II (core 2-linked); keratan sulfate II (core 4-linked); chondroitin sulfate A (GalNAc4S-GlcA) proteoglycan; chondroitin sulfate B - dermatan sulfate (IdoA2S-GalNAc4S) proteoglycan; chondroitin sulfate C (GalNAc6S-GlcA) proteoglycan; chondroitin sulfate D (GlcNAc6S-GlcA2S) proteoglycan; chondroitin sulfate E (GalNAc4,6diS-GlcA) proteoglycan; hyaluronate; hyaluronan biosynthesis, precursor 1; de-Fuc form of PA6; PA6; n2m2nmasn; sialyl-Tn antigen; disialyl-T antigen; estradiol-17beta 3-glucuronide; LPL; sarcosine; acetoacetate; pyruvate; (R)-3-hydroxybutanoate; L-lactate; D-lactate; mannose; xylitol; fructose; galactose; ADP-ribose; nicotinate; riboflavin; pyridoxine; pantothenate; folate; retinol; iodide; nitrite; chloride; alpha-tocopherol; alpha-tocotrienol; gamma-tocopherol; gamma-tocotrienol; ITP; dITP; hemoglobin; ascorbate; thiamin; hydrogen-cyanide; homoserine; lepidimoide; leukotriene F4; malonate.

Boundary reactions, extracellular, both ways: oxalate; chitin-component; lipoic acid; glucosamine; selenate; 2-acetyl-1-alkyl-sn-glycero-3-phosphocholine; 1-organyl-2-lyso-sn-glycero-3-phosphocholine; citrulline; apoC-lys; D-xylose; glycophosphatidylinositol-(GPI)-anchored-protein-precursor; 10-formyl-THF; 10-formyl-THF-glu(5); 10-formyl-THF-glu(6); 10-formyl-THF-glu(7); fatty acid pool; 13-cis-retinoyl-glucuronide; 24R,25-dihyoxyvitamin D2; (24R)-24,25-dihydroxycalciol; 4-nitrocatechol; 25-hydroxyvitamin D2; calcidiol; 2-hydroxybutyrate; 2-methylcitrate; 3,4-dihydroxyphenylethyleneglycol; L-dopa; cGMP; L-3-amino-isobutanoate; D-3-amino-isobutanoate; 4-hydroxy-debrisoquine; 4-hydroxyphenylacetate; isocaproic-aldehyde; 4-hydroxy-tolbutamide; 4-nitrophenyl-sulfate; 4-pyridoxate; 5-alpha-dihydrotestosterone; 5alpha-dihydrotestosterone-glucuronide; 5alpha-dihydrotestosterone-sulfate; pentaglutamyl-folate(DHF); 5-hydroxy-omeprazole; 5-methyl-THF; pentaglutamyl-folate(THF); hexaglutamyl-folate(DHF); 6beta-hydroxytestosterone; hexaglutamyl-folate(THF); heptaglutamyl-folate(DHF); heptaglutamyl-folate(THF); L-arabitol; acetaldehyde; acetone; type III A glycolipid; type IIIAb; N-acetylglucosamine; acetylcholine; sialyl(1,3)-sialyl(2,6)-galactosylgloboside; sialyl(2,3)-sialyl(2,6)-galactosylgloboside; 3,8-LD1; disialylgalactosylgloboside; VI3NeuAc-nLc6Cer; adenine; adenosine; ADP; ADP-ribose-2-phosphate; etiocholan-3alpha-ol-17-one 3-glucuronide; 1-alkyl-2-lysoglycerol-3-phosphocholine; AKG; beta-alanine; aldosterone; AMP; androsterone; androsterone-glucuronide; antipyrine; alpha-pinene-oxide; (+)-alpha-pinene; 20alpha-hydroxy-4-pregnen-3-one; aquacob(III)alamin; L-arabinose; bilirubin-bisglucuronoside; bilirubin-monoglucuronoside; bilirubin; cAMP; beta-carotene; (-)-trans-carveol; calcitroic acid; cys-gly; cholate; glycocholate; taurocholate; glycochenodeoxycholate; taurochenodeoxycholate; cholesterol; citrate; CMP; CO; coumarin; creatine; cytosine; L-carnitine; cortisol; corticosterone; cytidine; deoxycytidine; deoxyadenosine; 5-deoxyadenosine; debrisoquin; deoxyguanosine; dehydroascorbic acid; dehydroepiandrosterone sulfate; dihydrofolate; digalactosylceramidesulfate; deoxyinosine; edaravone; 2,6-dimethylheptanoyl-carnitine; dopamine-3-O-sulfate; deoxyribose; deoxyuridine; aflatoxin B1-exo-8,9-epoxide; ebastine; hydroxylated-ebastine; estradiol-17beta; 16-glucuronide-estriol; estrone-glucuronide; estrone 3-sulfate; formate; III3Fuc-nLc6Cer; glycolipid; fucacgalfucgalacglcgalgluside heparan sulfate; IV3NeuAc,III3Fuc-nLc4Cer; IV3Neu5Ac,III4Fuc-Lc4Cer; fucfuc132galacglcgal14acglcgalgluside heparan sulfate; fucfucfucgalacglc13galacglcgal14acglcgalgluside heparan sulfate; fucfucfucgalacglcgal14acglcgalgluside heparan sulfate; lacto-N-fucopentaosyl-III-ceramide; fucgalfucgalacglcgalgluside heparan sulfate; fucosyl-galactosylgloboside; 6-deoxy-L-galactose; gal-glcnac-gal-globoside; galfuc12gal14acglcgalgluside heparan sulfate; galfucgalacglcgal14acglcgalgluside heparan sulfate; galgalfucfucgalacglcgalacglcgal14acglcgalgluside heparan sulfate; galgalgalthcrm heparan sulfate; globoside; GD1beta; (5-L-glutamyl)-L-amino acid; GD1c; GDP; betaine; glycerate; GMP; GP1c.

Boundary reactions, extracellular, both ways: GP1calpha; GQ1b; GQ1balpha; guanosine; GT1a; GSSG; GSH; GTP; guanine; H2O2; 4-hydroxy-17beta-estradiol; umbelliferone; 6-hydroxypaclitaxel; hypoxanthine; IDP; IMP; inositol; inosine; cystine; leukotriene A4; leukotriene B4; leukotriene C4; LTD4; leukotriene E4; limonene; maltose; maltotriose; methanol; L-metanephrine; 3-mercaptolactate-cysteine-disulfide; methylglyoxal; NAD+; NADP+; nicotinamide; nifedipine; hydroxy-nifedipine; NO; norepinephrine sulfate; O2-; 9-O-acetylated-GD3; 9-O-acetylated-GT3; hydroxide; omeprazole; (1R,2S)-naphthalene 1,2-oxide; [protein]-L-lysine; perillyl alcohol; phenylacetylglutamine; phylloquinone; progesterone; D-proline; prostaglandin D2; prostaglandin E1; prostaglandin E2; prostaglandin F2alpha; pyridoxamine; pyridoxal; ribitol; retinoate; retinoyl-glucuronide; ribose; D-serine; (S)-3-sulfolactate; sphingosylphosphorylcholine; sphinganine-1-phosphate; sphingosine-1-phosphate; serotonin; starch structure 1; starch structure 2; succinate; sucrose; D-tagatose; taurine; paclitaxel; thiocyanate; THF; thymine; thymidine; thyroxine; tolbutamide; trehalose; triiodothyronine; 3,5,3-triiodothyronine-4-sulfate; testosterone; testosterone glucuronide; testosterone sulfate; thiosulfate; thromboxane A2; tyramine-O-sulfate; UDP; UMP; uracil; urea; uridine; UTP; vitamin D2; vitamin D3; 12-hydroxydodecanoic acid; 14-hydroxytetradecanoic acid; 16-hydroxyhexadecanoic acid; 19-hydroxytestosterone; galactosylglycerol; maltodecaose; phenylacetylglycine; XTP; itaconate; estriol; etiocholanolone; D-ornithine; D-arginine; ADP-glucose; ADP-mannose; D-ribulose; creatinine; glucose-1,6-bisphosphate; hyodeoxycholate; glycodeoxycholate; L-iduronic acid; 4-nitrophenyl-phosphate; 5-L-gamma-glutamyl; agmatine; D-glucitol; G00022; G00032; G00086; N-acetyl-D-mannosamine; orotate; pyridoxal-phosphate; spermine dialdehyde; xanthurenate; homovanillate; G00040; G00079; G00082; G00083; V3(NeuAc)2-Gb5Cer; n5m2masn; coproporphyrin I; coproporphyrin III; gpi_sig; dgpi_prot heparan sulfate; dem2emgacpail_prot heparan sulfate; glcnac-alpha-1,4-core 2; 3-deoxy-D-glycero-D-galacto-2-nonulosonic acid; eumelanin; core 5; core 7; core 8; mem2emgacpail_prot heparan sulfate; 4-hydroxyretinoic acid; m3gacpail_prot heparan sulfate.

Boundary reactions, extracellular, both ways: spermine; dolichol; glycogen; albumin; 1-Acyl Phosphoglycerol; Fatty Acid 9-Cis-Retinol; adrenic acid; eicosanoate; arachidonate; ATP; Beta-Tocopherol; DPA; ceramide-1P pool; DHA; 1,2-diacylglycerol-LD-TAG pool; (4Z,7Z,10Z,13Z,16Z)-DPA; dihomo-gamma-linolenate; omega-3-arachidonic acid; elaidate; Ley Glycolipid; Leb Glycolipid; (S)-Glycerate; glycogenin G4G7; Glycogen, Structure 4 (Glycogenin-1,6-{2[1,4-Glc], [1,4-Glc]}); Glycogen, Structure 5 (Glycogenin-2[1,4-Glc]); palmitate; palmitolate; cerotic acid; histamine; margaric acid; lignocerate; (6Z,9Z)-octadecadienoic acid; gamma-linolenate; 2-lysolecithin pool; 1-acylglycerol-3P pool; nervonic acid; stearate; oleate; PC-LD pool; PE-LD pool; PG-CL pool; Phytanate; PS-LD pool; pentadecylic acid; retinyl-ester; 9-cis-retinol; 11-cis-retinol; stearidonic acid; TAG-VLDL pool; (6Z,9Z,12Z,15Z,18Z,21Z)-THA; (9Z,12Z,15Z,18Z,21Z)-TPA; (6Z,9Z,12Z,15Z,18Z)-TPA; (9Z,12Z,15Z,18Z)-TTA; EPA; myristic acid; cis-vaccenic acid; Cholesterol Ester; cholesterol-ester pool; cholest-5-ene-3beta,7alpha,24(S)-triol; cholest-5-ene-3beta,7alpha,25-triol; cholest-5-ene-3beta,7alpha,27-triol; 4-aminobutanal; 6-[(1S,2R)-1,2-dihydroxy-3-triphosphooxypropyl]-7,8-dihydropterin; CTP; dGMP; dGTP; glycerone; DHAP; dTMP; dTTP; FAD; formaldehyde; glucose-1-phosphate; isomaltose; 3-keto-beta-D-galactose; lactose-6-phosphate; 3-ketolactose; gamma-glutamyl-beta-cyanoalanine; uroporphyrinogen I; coproporphyrinogen I; gamma-glutamyl-3-aminopropiononitrile; GM2; GM1; PRPP; UDP-glucose; prostaglandin H2; prostaglandin I2; CDP; dTDP; L-3-cyanoalanine; antichymotrypsin; antitrypsin; apoA1; fibrinogen; haptoglobin; plasminogen; prothrombin; [apotransferin]; chitobiose; Chenodeoxycholate; taurolithocholate; glycolithocholate; tauroursodeoxycholate; glycoursodeoxycholate; sulfochenodeoxycholate; Gm4-Pool; glutathionyl-leukotriene C4; S-glutathionyl-2-4-dinitrobenzene; S-glutathionyl-ethacrynic acid; lithocholate; ursodeoxycholate; sulfoglycolithocholate; sulfotaurolithocholate; reverse triiodthyronine; prostaglandin A1; prostaglandin A2; prostaglandin B1; prostaglandin B2; prostaglandin C1; prostaglandin C2; prostaglandin D1; prostaglandin D3; prostaglandin E3; prostaglandin F1alpha; prostaglandin F2beta; prostaglandin G2; malonyl-CoA; eicosanoyl-CoA; CoA; 3-oxodocosanoyl-CoA; spermine monoaldehyde; spermidine monoaldehyde 2; spermidine dialdehyde; hypothiocyanite; spermidine monoaldehyde 1; maltopentaose; beta-casomorphin; beta-casomorphin (1-6); neocasomorphin; neocasomorphin (1-5); apelin-13; apelin-(1-12); maltoheptaose; maltononaose; Cyanosulfurous Acid Anion; Cyanate; 2,3-cyclic-UMP; 3-UMP; kinetensin; kinetensin 1-7.

Boundary reactions, extracellular, both ways: kinetensin 1-8; neuromedin N; neuromedin N(1-4); kinetensin 1-3; kinetensin 4-8; N-acetyl-seryl-aspartyl-lysyl-proline; N-acetyl-seryl-aspartate; lysyl-proline; hypochlorite; nitryl-chloride; gamma-CEHC-glucuronide; gamma-carboxyethyl-hydroxychroman; UDP-galactose; ceramide pool; D-galactosyl-N-acylsphingosine; alloxan; CDP-ethanolamine; 1,2-Diacyl-Sn-Glycerol (Didodecanoyl, N-C12:0); alpha-CEHC-glucuronide; 3-carboxy-alpha-chromanol; hepoxilin A3; 3-Hydroxy Butyryl Carnitine; 3-Hydroxydodecanoylcarnitine; 3-Hydroxydecanoylcarnitine; 3-Hydroxyhexadecenoylcarnitine; 3-Hydroxyhexadecanoylcarnitine; 3-Hydroxy-Isovaleryl Carnitine; 3-Hydroxyoctadecadienoylcarnitine; 3-Hydroxyoctadecanoyl Carnitine; 3-Hydroxy-Octadecenoyl Carnitine; 3-Hydroxy-Tetradecanoyl Carnitine; 3-Hydroxy Tetradecenoyl-7-Carnitine; 3-Hydroxy Trans7,10-Hexadecadienoyl Carnitine; 3-Hydroxy Trans5,8Tetradecadienoyl Carnitine; Decenoyl Carnitine; Decanoyl Carnitine; Sebacoyl Carnitine; Dodecanedioyl Carnitine; Hexadecanedioic Acid Mono-L-Carnitine Ester; Malonyl Carnitine; O-butanoylcarnitine; Succinyl Carnitine; Tiglyl Carnitine; Glutaryl Carnitine; Hexanoyl Carnitine; Adipoyl Carnitine; Octenoyl Carnitine; L-octanoylcarnitine; Suberyl Carnitine; Dodecenoyl Carnitine; Lauroyl Carnitine; Decadienoyl Carnitine; cis-erucic acid; behenic acid; Docosanedioicacid; Isovaleryl Carnitine; Tetradecadienoyl Carnitine; Tetradecenoyl Carnitine; trans-4-hydroxy-L-proline; cobamide-coenzyme; D-alanyl-D-alanine; Beta-Glucans; carnosine; 3alpha,12alpha-dihydroxy-5beta-cholanate; Beta Glucan-Glycocholate Complex; Beta Glucan-Taurocholic Acid Complex; Beta Glucan-Taurodeoxycholic Acid Complex; Glycyl-Glycine; Glycylsarcosine; Gums; Guar Gum-Deoxyxholic Acid Complex; Guar Gum-Glycocholate Complex; Guar Gum-Taurocholic Acid Complex; Leucyl-Glycine; Leucylleucine; Pectin; Pectin-Deoxycholic Acid Complex; Pectin-Glycocholate Complex; Pectin-Taurocholic Acid Complex; Psyllium; Psillium-Glycocholic Acid Complex; Psyllium-Taurocholic Acid Complex; Psyllium-Taurodeoxycholic Acid Complex; S-Sulfo-L-Cysteine; taurodeoxycholate; cysteamine; dephospho-CoA; FMN; hypotaurine; phosphopantetheine; pantetheine; ubiquinone; ubiquinol; 4-hydroxyphenylpyruvate; 3-methyl-2-oxobutyrate; 2-oxo-3-methylvalerate; 4-methyl-2-oxopentanoate; 5-methylthioadenosine; 5-oxoproline; SAH; AICAR; anthranilate; N-carbamoyl-L-aspartate; 2-phospho-D-glycerate; 5-hydroxyindoleacetate; 3-ureidopropionate; phosphocholine; L-cystathionine; dCMP; dimethylglycine; ethanolamine-phosphate; sn-glycerol-3-PC; glyceraldehyde; guanidinoacetate; homocysteine; isocitrate; 4-hydroxy-2-quinolinecarboxylic acid; L-2-aminoadipate; kynurenine; PEP; quinolinate; xanthosine-5-phosphate; xanthosine; 3-phospho-D-glycerate; 3-hydroxyanthranilate; UDP-glucuronate; 3-hydroxy-L-kynurenine; nicotinate ribonucleotide; orotidine-5-phosphate; sn-glycerol-3-phosphate; argininosuccinate; O-acetylcarnitine; O-propanoylcarnitine; (6Z,9Z)-octadecadienoylcarnitine; octadecenoylcarnitine(5); stearoylcarnitine; L-palmitoylcarnitine; palmitoleoyl-carnitine; 3-Methyl-Thio-Propionate; 8,9-EET; 12(S)-HPETE; 15(S)-HPETE; 15-Keto-Prostaglandin F2A; 21-hydroxypregnenolone; 2-oxoadipate; 4-hydroxyphenyllactate; 3-hydroxyisobutyrate; hydracrylate; 3-(3-Hydroxy-Phenyl)Propionate Hydroxy Derivative Glucuronide; 3-Methylhistidine.

Boundary reactions, extracellular, both ways: 3-ureidoisobutyrate; 4-acetamidobutanoate; gamma-butyrobetaine; dihydrothymine; 5,6-Dihydrouracil; 5(S)-HPETE; provitamin D3; Acetyl-Glycine; Acetyl-L-Lysine; N-acetylornithine; Acetyl-Threonine; Adipic Acid; 2-Hydroxyadipic Acid; SAM; 19-Hydroxyandrost-4-Ene-3,17-Dione; O-Arachidonoyl Ethanolamine; biliverdin; (S)-2-aminobutanoate; N-acetylmethionine; 13(S)-HPODE; 5(S)-HETE; prostaglandin J2; lipoxin A4; lipoxin B4; anandamide; 5,6-EET; 11,12-EET; 14,15-EET; 9(10)-EpOME; 12(13)-EpOME; 6-oxo-prostaglandin F1alpha; 5beta-cholestane-3alpha,7alpha,12alpha,24s,25-pentol; 8-Dehydrocholesterol; N-acetyl-L-alanine; N-acetyl-L-asparagine; beta-hydroxy-beta-methylbutyrate; 3-O-methyldopa; 6-trans-LTB4; 15(S)-HETrE; 15-deoxy-PGD2; androsterone sulfate; 5,12,20-TriHETE; 15(S)-HEPE; leukotriene B5; 14,15-DiHETE; cortisone; C12:0-Ethanolamide, Didecanoyl Ethanolamide; Dihomo-Gamma-Linolenoyl Ethanolamide; Docosahexaenoyl Ethanolamide; Docosatetraenoyl Ethanolamide (22:4, Delta 7, 10, 13, 16); Dodecanedioic Acid; (9E)-octadecenoylcarnitine; N-formimino-L-glutamate; methylmalonate; Heptadecanoyl Thanolamide (C17:0); Hexadecenoyl Ethanolamide, C16:1-Ethanolamide (Delta 9); Hexadecanediocacid; homogentisate; homocarnosine; Homocitrulline; hexanoyl-CoA; 20-COOH-LTB4; 20-OH-LTB4; Linoleoyl Ethanolamide; linoleic-carnitine; L-pipecolate; 1-Arachidonoyl Glycerol; 1-Linoleoylglycerol; 1-Oleoylglycerol; 1-Palmitoylglycerol; 1-Stearoylglycerol; (R)-mevalonate; inositol-1-phosphate; N-acetyl-L-aspartate; N-(omega)-hydroxyarginine; Oleoyl Ethanolamide; 1-Arachidonoylglycerophosphoinositol; 1-Palmitoylglycerophosphoinositol; 1-Stearoylglycerophosphoinositol; 2-Linoleoylglycerophosphocholine; 2-Oleoylglycerophosphocholine; 2-Palmitoylglycerophosphocholine; 2-Stearoylglycerophosphocholine; 1-Arachidonoyl-Glycero-3-Phosphocholine; 1-Docosahexaenoylglycerophosphocholine; 1-Eicosadienoylglycerophosphocholine (Delta 11,14); 1-Eicosatrienoylglycerophosphocholine (Delta 11, 14, 17); 1-Heptadecanoylglycerophosphocholine; 1-Linoleoylglycerophosphocholine (Delta 9,12); 1-Myristoylglycerophosphocholine; 1-Pentadecanoylglycerophosphocholine, Sn1-Lpc (15:0); 1-Octadeca-Trienoylglycerophosphocholine, Sn1-Lpc (18:3, Delta 9, 12, 15); 1-Octadeca-Trienoylglycerophosphocholine, Sn1-Lpc (18:3, Delta 6, 9, 12); 1-Nonadecanoylglycerophosphocholine, Sn1-Lpc (19:0); 1-Eicosenoylglycerophosphocholine (Delta 11) ,Sn1-Lpc (20:1); 1-Dihomo-Linolenoylglycerophosphocholine (20:3, Delta 8, 11, 14), Lysopc A C20:3; 1-Eicosatetraenoylglycerophosphocholine (Delta 8, 11, 14, 17), Sn1-Lpc (20:4); 1-Eicosapentenoylglycerophosphocholine (Delta 5, 8, 11, 14, 17), Sn1-Lpc (20:5); 1-Docosatetraenoylglycerophosphocholine (Delta 7, 10, 13, 16), Sn1-Lpc (22:4); 1-Docosapentenoylglycerophosphocholine (Delta 7, 10, 13, 16, 19), Sn1-Lpc (22:5)-W3; 1-Docosapentenoylglycerophosphocholine (Delta 4, 7, 10, 13, 16), Sn1-Lpc (22:5)-W6; 1-Docosahexenoylglycerophosphocholine (Delta 4, 7, 10, 13, 16, 19), Sn1-Lpc (22:6); 1-Lignocericylglycerophosphocholine (24:0), Lysopc A C24; Lysopc A C26:1 (Delta 5); Lysopc A C28:0; Lysopc A C28:1 (Delta 5); 1-Oleoylglycerophosphocholine (Delta 9); 1-Palmitoylglycerophosphocholine; 1-Palmitoleoylglycerophosphocholine (Delta 9); 1-Stearoylglycerophosphocholine; L-hydroxylysine; 1-Didecanoylglycerophosphoethanolamine (C12:0 Pe); 1-Tridecanoylglycerophosphoethanolamine (C13:0 Pe); 1-Myristoylglycerophosphoethanolamine (C14:0 Pe); 1-Pentadecanoylglycerophosphoethanolamine (C15:0 Pe); 1-Hexadecenoylglycerophosphoethanolamine (C16:1 Pe, Delta 9); 1-Heptadecanoylglycerophosphoethanolamine (C17:0 Pe); 1-Eicosatrienoylglycerophosphoethanolamine (Delta 11, 14, 17), Lpe (20:3); 1-Docosatetraenoyglycerophosphoethanolamine (22:4, Delta 7, 10, 13, 16); 1-Docosahexenoylglyceroethanolamine (Delta 4, 7, 10, 13, 16, 19), Lpe (22:6); 2-Linoleoylglycerophosphoethanolamine; 1-Arachidonoyl-Sn-Glycero-3-Phosphoethanolamine; 1-Dihomo-Linolenoylglycerophosphoethanolamine (20:3, Delta 8, 11, 14); 1-Linoleoylglycerophosphoethanolamine (Delta 9,12); Pentadecanoyl Thanolamide (C15:0); 1-Oleoylglycerophosphoethanolamine (Delta 9); 1-Palmitoylglycerophosphoethanolamine; 1-Stearoylglycerophosphoethanolamine; Palmitoylethanolamide; saccharopine; Sebacicacid; Sm (D18:0/24:1), Sphingomyelin; Sm (D18:1/14:0), Sphingomyelin; Sm (D18:1/15:0), Sphingomyelin; Sm (D18:1/16:0), Sphingomyelin; Sm (D18:1/16:1), Sphingomyelin; Sm (D18:1/17:0), Sphingomyelin; Sm (D18:1/18:0), Sphingomyelin; Sm (D18:1/18:1), Sphingomyelin; Sm (D18:1/20:0), Sphingomyelin; Sm (D18:1/20:1), Sphingomyelin; Sm (D18:1/21:0), Sphingomyelin; Sm (D18:1/22:0), Sphingomyelin; Sm (D18:1/22:1), Sphingomyelin; Sm (D18:1/23:0), Sphingomyelin; Sm (D18:0/24:0), Sphingomyelin; Sm (D18:0/25:0), Sphingomyelin; Stearoyl Ethanolamide; Suberic Acid; Cia-5,8, Tetradecadienoic Acid.

Boundary reactions, extracellular, both ways: C14:0-Ethanolamide, Tetradecanoyl Ethanolamide; threonate; N6,N6,N6-trimethyl-L-lysine; Tridecanoyl Thanolamide (C13:0); tetradecenoylcarnitine(5); thromboxane B2; urocanate; 10-HETE; 1-Vaccenoyl-Cholesterol, Cholesterol-Ester (18:1, Delta 11); 1-Linoleoyl-Cholesterol, Cholesterol-Ester (18:2, Delta 9, 12); 1-Gamma-Linolenoyl-Cholesterol, Cholesterol-Ester (18:3, Delta 6, 9, 12); Cholesteryl Arachidonate, Cholesterol-Ester (20:4, Delta 5,8,11,14); 1-Timnodnoyl-Cholesterol, Cholesterol-Ester (20:5, Delta 5,8,11,14,17); Cholesteryl Docosahexanoate, Cholesterol-Ester (22:6, Delta 4,7,10,13,16,19); Acetyl Isoleucine (Chemspider Id: 9964364); N-Acetylleucine; Acetylhomoserine; Phenylacetylglycine_phacgly; 3-(3-Hydroxy-Phenyl)Propionate; 3-methoxytyramine; 5-aminolevulinate; D-Arabitol; N-acetyl-L-glutamate; allantoin; cis-gondoic acid; (8Z,11Z,14Z)-Eicosatrienoic Acid; lauric acid; Glycerol 2-Phosphate; glycolate; L-cysteate; OAA; phenylacetate; Phenyllactate; 3-phosphoserine; (9E)-tetradecenoic acid; 3-Hydroxycinnamic Acid; 3-Hydroxyphenylpropionic Acid (3-Hppa); hippurate; benzoate; P-Cresol; P-Cresol Sulfate; Indoxyl Sulfate; normetanephrine; 16alpha-hydroxyestrone; retinal; maltotetraose; L-Prolinylglycine; dihydrobiopterin; tetrahydrobiopterin; Alanyl-Arginyl-Cysteine; Alanyl-Arginyl-Glycine; Alanyl-Asparaginyl-Leucine; Alanyl-Glycyl-Lysine; Alanyl-Histidyl-Alanine; Alanyl-Lysine-Threonine; Arginyl-Alanyl-Alanine; Arginyl-Alanine-Phenylalanine; Arginyl-Alanyl-Threonine; Arginyl-Arginine; Arginyl-Arginyl-Lysine; Arginyl-Arginyl-Metheonine; Arginyl-Cystinyl-Glycine; Arginyl-Cystinyl-Serine; Arginyl-Glutamyl-Glutamate; Arginyl-Glutamyl-Proline; Arginyl-Glycyl-Glycine; Arginyl-Histidyl-Threonine; Arginyl-Leucyl-Phenylalanine; Arginyl-Lysyl-Aspartate; Arginyl-Phenylalanine-Arginine; Arginyl-Prolyl-Methionine; Arginyl-Prolyl-Threonine; Arginyl-Seryl-Serine; Argtyrval; Arginyl-Valyl-Cysteine; Arginyl-Valyl-Tryptophan; Asparaginyl-Asparaginyl-Arginine; Asparaginyl-Cysteinyl-Cysteine; Asparaginyl-Methionyl-Proline; Asparaginyl-Phenylalanyl-Aspartate; Asparaginyl-Phenylalanyl-Cysteine; Asparaginyl-Tyrosyl-Glycine; Asparaginyl-Tyrosyl-Phenylalanine; Asparaginyl-Tyrosyl-Threonine; Asparaginyl-Alanyl-Arginine; Aspartyl-Asparaginyl-Glutamate; Aspartyl-Glutamate; Aspartyl-Glutamyl-Proline; Aspartyl-Glutamyl-Tryptophan; Aspartyl-Histidyl-Cysteine; Aspartyl-Histidyl-Proline; Aspartyl-Lysyl-Glutamate; Aspartyl-Lysyl-Histidine; Aspartyl-Methionyl-Aspartate; Aspartyl-Prolyl-Lysine; Aspartyl-Valyl-Asparagine; Cystyl-Asparaginyl-Methionine; Cystyl-Aspartyl-Phenylalanine; Cystyl-Cysteine; Cystyl-Glutaminyl-Methionine; Cystyl-Glutamyl-Histidine; Cystyl-Glutamyl-Tryptophan; Cystyl-Leucyl-Threonine; Cystyl-Seryl-Methionine; Cystyl-Tyrosyl-Asparagine; Glutaminyl-Asparaginyl-Glutamine; Glutaminyl-Histidyl-Histidine; Glutaminyl-Histidyl-Lysine; Glutaminyl-Lysyl-Lysine; Glutaminyl-Lysyl-Tryptophan; Glutaminyl-Prolyl-Glutamate; Glutaminyl-Tryptophanyl-Glutamate; Glutaminyl-Tyrosyl-Leucine; Glutaminyl-Arginyl-Leucine; Glutaminyl-Asparaginyl-Leucine; Glutamyl-Glutamate; Glutamyl-Isoleucyl-Lysine; Glutamyl-Leucine; Glutamyl-Methionine; Glutamyl-Methioninyl-Histidine; Glutamyl-Threonine; Glutamyl-Threonyl-Lysine; Glutamyl-Tryptophanyl-Alanine; Glycyl-Histidyl-Asparagine; Glycyl-Histidyl-Lysine; Glycyl-Lysyl-Cysteine; Glycyl-Lysyl-Phenylalanine; Glycyl-Tyrosyl-Lysine; Glycyl-Valyl-Histidine; Histidyl-Arginyl-Cysteine; Histidyl-Arginyl-Serine; Histidyl-Aspartate; Histidyl-Cystyl-Cysteine; Histidyl-Glutaminyl-Alanine; Histidyl-Glutamate; Histidyl-Glutamyl-Glutamine; Histidyl-Lysyl-Lysine; Histidyl-Histidyl-Lysine; Histidyl-Lysyl-Alanine; Histidyl-Lysyl-Glutamate; Histidyl-Lysyl-Isoleucine; Histidyl-Lysyl-Threonine; Histidyl-Lysyl-Valine; Histidyl-Methionine; Histidyl-Methionyl-Glutamine; Histidyl-Phenylalanyl-Arginine; Histidyl-Prolyl-Lysine; Histidyl-Tryptophanyl-Histidine; Isoleucyl-Arginyl-Isoleucine; Isoleucyl-Asparaginyl-Histidine.

Subsystem: Exchange/demand reactions